Biosynthesis of siderophore group nonribosomal peptides in Aspergillus clavatus (strain ATCC 1007 / CBS 513.65 / DSM 816 / NCTC 3887 / NRRL 1)
Subsystem of Path2Models BMID000000141456, a genome-scale metabolic model of Aspergillus clavatus (strain ATCC 1007 / CBS 513.65 / DSM 816 / NCTC 3887 / NRRL 1). It holds 2 reactions and 1 gene.
The model assigns no subsystems; reactions are grouped by the KEGG pathway of their KEGG reaction, so a group may be only a fragment of its pathway. Arrows are two-way because the pipeline did not curate directions.

1. isochorismate pyruvate-lyase (salicylate-forming), EC 4.2.99.21
   pyruvate + salicylate <=> isochorismate(2-)  (intracellular)
   Genes: ACLA_062890

2. chorismate hydroxymutase, EC 5.4.4.2, 5.4.99.6
   chorismate(2-) <=> isochorismate(2-)  (intracellular)
   Genes: ACLA_062890